# Galactose metabolism - Kosakonia sacchari
KEGG pathway ksa00052
Organism: Kosakonia sacchari (Prokaryotes > Bacteria > Enterobacteria > Kosakonia)
The steps and any description are KEGG's general ones. This genome's genes are matched to them by orthology.
Class: Metabolism > Carbohydrate metabolism

## Galactose degradation, Leloir pathway, galactose => alpha-D-glucose-1P (module M00632, complete in this genome)
Step 1: D-Galactose <=> alpha-D-Galactose (R10619, EC 5.1.3.3). Catalysed by aldose 1-epimerase: C813_07985.
Step 2: alpha-D-Galactose => alpha-D-Galactose 1-phosphate. ATP + alpha-D-Galactose <=> ADP + alpha-D-Galactose 1-phosphate (R01092, EC 2.7.1.6). Catalysed by galactokinase: C813_07980.
Step 3: alpha-D-Galactose 1-phosphate + UDP-glucose <=> UDP-alpha-D-galactose + D-Glucose 1-phosphate. UDP-glucose + alpha-D-Galactose 1-phosphate <=> D-Glucose 1-phosphate + UDP-alpha-D-galactose (R00955, EC 2.7.7.12). Catalysed by UDPglucose--hexose-1-phosphate uridylyltransferase: C813_07975.
Step 4: UDP-alpha-D-galactose <=> UDP-glucose. UDP-glucose <=> UDP-alpha-D-galactose (R00291, EC 5.1.3.2). Catalysed by UDP-glucose 4-epimerase: C813_07970.

## Further reactions
- D-Tagatose 6-phosphate <=> D-Tagatose 1,6-bisphosphate. D-Tagatose 6-phosphate + ATP <=> D-Tagatose 1,6-bisphosphate + ADP (R03236, EC 2.7.1.11). Catalysed by 6-phosphofructokinase 1: C813_14940; 6-phosphofructokinase 2: C813_04950.
- D-Tagatose 1,6-bisphosphate <=> Glycerone phosphate + D-Glyceraldehyde 3-phosphate (R01069, EC 4.1.2.40). Catalysed by tagatose 1,6-diphosphate aldolase GatY/KbaY: C813_18410; D-tagatose-1,6-bisphosphate aldolase subunit GatZ/KbaZ: C813_18425.
- D-Tagatose 6-phosphate <=> D-Tagatose 1,6-bisphosphate. CTP + D-Tagatose 6-phosphate <=> CDP + D-Tagatose 1,6-bisphosphate (R03237, EC 2.7.1.11). Catalysed by 6-phosphofructokinase 1: C813_14940; 6-phosphofructokinase 2: C813_04950.
- D-Tagatose 6-phosphate <=> D-Tagatose 1,6-bisphosphate. UTP + D-Tagatose 6-phosphate <=> UDP + D-Tagatose 1,6-bisphosphate (R03238, EC 2.7.1.11). Catalysed by 6-phosphofructokinase 1: C813_14940; 6-phosphofructokinase 2: C813_04950.
- D-Tagatose 6-phosphate <=> D-Tagatose 1,6-bisphosphate. ITP + D-Tagatose 6-phosphate <=> IDP + D-Tagatose 1,6-bisphosphate (R03239, EC 2.7.1.11). Catalysed by 6-phosphofructokinase 1: C813_14940; 6-phosphofructokinase 2: C813_04950.
- D-Galactose <=> D-Tagatose (R13545, EC 5.3.1.4). Catalysed by L-arabinose isomerase: C813_11435.
- Lactose => alpha-D-Glucose + D-Galactose. Lactose + H2O <=> alpha-D-Glucose + D-Galactose (R01678, EC 3.2.1.23). Catalysed by beta-galactosidase: lacZ (C813_09670).
- alpha-D-Glucose <=> alpha-D-Glucose 6-phosphate. ATP + alpha-D-Glucose <=> ADP + alpha-D-Glucose 6-phosphate (R01786, EC 2.7.1.2). Catalysed by glucokinase: C813_22770.
- Galactan => D-Galactose. Galactan + H2O <=> D-Galactose + Galactan (R01105, EC 3.2.1.23). Catalysed by beta-galactosidase: lacZ; beta-galactosidase: C813_23820.
- Sucrose => D-Glucose + D-Fructose. Sucrose + H2O <=> D-Fructose + D-Glucose (R00801, EC 3.2.1.20, 3.2.1.26). Catalysed by alpha-glucosidase: C813_07600, C813_10090; beta-fructofuranosidase: C813_20350, C813_20360, C813_21115.
- Raffinose => Melibiose. Raffinose + H2O <=> Melibiose + D-Fructose (R02410, EC 3.2.1.26). Catalysed by beta-fructofuranosidase: C813_20350, C813_20360, C813_21115.
- Stachyose => D-Gal alpha 1->6D-Gal alpha 1->6D-Glucose. Stachyose + H2O <=> D-Gal alpha 1->6D-Gal alpha 1->6D-Glucose + D-Fructose (R03635, EC 3.2.1.26). Catalysed by beta-fructofuranosidase: C813_20350, C813_20360, C813_21115.
- D-Glucose 1-phosphate <=> UDP-glucose. UTP + D-Glucose 1-phosphate <=> Diphosphate + UDP-glucose (R00289, EC 2.7.7.9). Catalysed by UTP--glucose-1-phosphate uridylyltransferase: C813_02280, C813_24125.
- D-Glucose 1-phosphate <=> alpha-D-Glucose 6-phosphate (R00959, EC 5.4.2.2). Catalysed by phosphoglucomutase: C813_08235.
- N-Acetyl-D-galactosamine => N-Acetyl-D-galactosamine 6-phosphate. N-Acetyl-D-galactosamine + Protein N(pi)-phospho-L-histidine <=> N-Acetyl-D-galactosamine 6-phosphate + Protein histidine (R08366, EC 2.7.1.-). Catalysed by N-acetylgalactosamine PTS system EIIA component: C813_18420.
- D-Galactosamine 6-phosphate => D-Tagatose 6-phosphate. D-Galactosamine 6-phosphate + H2O <=> D-Tagatose 6-phosphate + Ammonia (R08365, EC 3.5.99.-). Catalysed by D-galactosamine 6-phosphate deaminase/isomerase: C813_18415.
- D-Galactosamine => D-Galactosamine 6-phosphate. D-Galactosamine + Protein N(pi)-phospho-L-histidine <=> D-Galactosamine 6-phosphate + Protein histidine (R08367, EC 2.7.1.-). Catalysed by N-acetylgalactosamine PTS system EIIA component: C813_18420; galactosamine PTS system EIIB component: C813_18405; galactosamine PTS system EIIC component: C813_18400; galactosamine PTS system EIID component: C813_18395.

## Modules complete in this genome
- Galactose degradation, Leloir pathway, galactose => alpha-D-glucose-1P (M00632)
- UDP-Gal biosynthesis, Gal => UDP-Gal (M00554)
